EMBL GEMs Saccharophagus degradans 2 40: Fatty acid activation
Organism: Saccharophagus degradans 2 40
6 reactions and 1 gene.
The model file names no subsystems; reactions are grouped by the subsystem or pathway that their identifiers have in BiGG, VMH, KEGG or MetaCyc, so a group may be only a fragment of its pathway.

- ATP + CoA + Hexadecanoate (n-C16:0) → AMP + Palmitoyl-CoA (n-C16:0CoA) + Diphosphate in the cytosol. Fatty acid  CoA ligase  hexadecanoate (EC 6.2.1.3), encoded by WP_011468930.1.
- ATP + CoA + Hexadecenoate (n-C16:1) → AMP + Hexadecenoyl-CoA (n-C16:1CoA) + Diphosphate in the cytosol. Fatty acid  CoA ligase  hexadecenoate, encoded by WP_011468930.1.
- ATP + CoA + Octadecanoate (n-C18:0) → AMP + Diphosphate + Stearoyl-CoA (n-C18:0CoA) in the cytosol. Fatty acid  CoA ligase  octadecanoate (EC 6.2.1.3), encoded by WP_011468930.1.
- ATP + CoA + Octadecenoate (n-C18:1) → AMP + Octadecenoyl-CoA (n-C18:1CoA) + Diphosphate in the cytosol. Fatty acid  CoA ligase  octadecenoate, encoded by WP_011468930.1.
- ATP + CoA + Arachidic acid → AMP + Diphosphate + Arachidyl coenzyme A in the cytosol. Fatty-acid--CoA ligase, encoded by WP_011468930.1.
- ATP + CoA + Octanoate (n-C8:0) → AMP + Octanoyl-CoA (n-C8:0CoA) + Diphosphate in the cytosol. Fatty-acid--CoA ligase (octanoate) (EC 6.2.1.3), encoded by WP_011468930.1.